Lysine biosynthesis II

Organism: Zoysia japonica
Source: Plant Reactome R-ZJA-1119283; GO: obsolete L-lysine biosynthetic process via diaminopimelate and L-2-acetamido-6-oxoheptanedioate (GO:0033360)

Inferred computationally, by protein orthology, from the curated rice pathway; names of forms and residue numbers follow that pathway's proteins.

Part of: Amino acid biosynthesis

Steps in order:

(1) aspartate kinase
Equation: L-Asp + ATP => L-aspartyl-4-phosphate + ADP
Location: cytosol
Catalysed by: aspartate kinase, aspartate kinase activity (EC 2.7.2.4)
Where:
  L-Asp = L-aspartate(1-)
  L-aspartyl-4-phosphate = 4-phospho-L-aspartic acid
  aspartate kinase = any of Zjn_sc00009.1.g01900.1.sm.mkhc, Homologues of bifunctional aspartokinase/homoserine dehydrogenase (LOC_OS08G25390.1)
  Homologues of bifunctional aspartokinase/homoserine dehydrogenase (LOC_OS08G25390.1) = any of Zjn_sc00014.1.g10040.1.sm.mkhc, Zjn_sc00099.1.g00090.1.sm.mkhc
Followed by: step 2
Leads on, in another pathway, to: aspartate-semialdehyde dehydrogenase plastidic (in Lysine biosynthesis VI)

(2) aspartate-semialdehyde dehydrogenase
Equation: L-aspartyl-4-phosphate + NADPH + H+ => L-aspartate-semialdehyde + NADP+ + Pi
Location: cytosol
Catalysed by: aspartate-semialdehyde dehydrogenase, aspartate-semialdehyde dehydrogenase (NADP+) activity (EC 1.2.1.11)
Where:
  L-aspartate-semialdehyde = L-aspartic 4-semialdehyde
  aspartate-semialdehyde dehydrogenase = any of Zjn_sc00019.1.g02080.1.sm.mkhc, Zjn_sc00013.1.g04950.1.sm.mkhc
Followed by: step 3
Leads on, in another pathway, to: homoserine dehydrogenase (in Homoserine biosynthesis)

(3) dihydrodipicolinate synthase
Equation: L-aspartate-semialdehyde + PYR => L-2,3-dihydrodipicolinate + 2 H2O
Location: cytosol
Catalysed by: Zjn_sc00040.1.g01770.1.sm.mk, 4-hydroxy-tetrahydrodipicolinate synthase activity (EC 4.3.3.7)
Where:
  PYR = pyruvate
  L-2,3-dihydrodipicolinate = (S)-2,3-dihydrodipicolinic acid
Followed by: step 4
Leads on, in another pathway, to: dihydrodipicolinate reductase plastidic (in Lysine biosynthesis VI)

(4) dihydrodipicolinate reductase
Equation: L-2,3-dihydrodipicolinate + NAD(P)H + H+ => tetrahydrodipicolinate + NAD(P)+
Location: cytosol
Catalysed by: dihydrodipicolinate reductase, 4-hydroxy-tetrahydrodipicolinate reductase activity (EC 1.17.1.8)
Where:
  NAD(P)H = any of NADH, NADPH
  tetrahydrodipicolinate = (S)-2,3,4,5-tetrahydrodipicolinate(2-)
  NAD(P)+ = any of NAD+, NADP+
  dihydrodipicolinate reductase = any of Zjn_sc00002.1.g16820.1.sm.mk, Zjn_sc00019.1.g02080.1.sm.mkhc, Homologues of dihydrodipicolinate reductase (LOC_OS02G24020.1), Homologues of uncharacterized protein ycf39 (LOC_OS08G44000.1), Homologues of glyceraldehyde-3-phosphate dehydrogenase (LOC_OS04G40950.1), Homologues of glyceraldehyde-3-phosphate dehydrogenase (LOC_OS08G03290.1)
  Homologues of dihydrodipicolinate reductase (LOC_OS02G24020.1) = any of Zjn_sc00002.1.g08480.1.am.mkhc, Zjn_sc00020.1.g04150.1.sm.mk
  Homologues of uncharacterized protein ycf39 (LOC_OS08G44000.1) = any of Zjn_sc00078.1.g02950.1.sm.mkhc, Zjn_sc00015.1.g07650.1.am.mkhc
  Homologues of glyceraldehyde-3-phosphate dehydrogenase (LOC_OS04G40950.1) = any of Zjn_sc00071.1.g01080.1.sm.mkhc, Zjn_sc00037.1.g03630.1.sm.mkhc, Zjn_sc00063.1.g03100.1.sm.mkhc, Zjn_sc00017.1.g01250.1.sm.mkhc, Zjn_sc00037.1.g02320.1.sm.mkhc, Zjn_sc00045.1.g03190.1.sm.mkhc
  Homologues of glyceraldehyde-3-phosphate dehydrogenase (LOC_OS08G03290.1) = any of Zjn_sc00071.1.g01080.1.sm.mkhc, Zjn_sc00037.1.g03630.1.sm.mkhc, Zjn_sc00063.1.g03100.1.sm.mkhc, Zjn_sc00017.1.g01250.1.sm.mkhc, Zjn_sc00037.1.g02320.1.sm.mkhc, Zjn_sc00045.1.g03190.1.sm.mkhc
Leads on, in another pathway, to: diaminopimelate aminotransferase plastidic (in Lysine biosynthesis VI)

(5) diaminopimelate epimerase
Equation: L,L-diaminopimelate => meso-diaminopimelate
Location: cytosol
Catalysed by: Homologues of diaminopimelate epimerase (LOC_OS12G37960.1), diaminopimelate epimerase activity (EC 5.1.1.7)
Where:
  L,L-diaminopimelate = LL-2,6-diaminopimelic acid
  meso-diaminopimelate = meso-2,6-diaminopimelic acid
  Homologues of diaminopimelate epimerase (LOC_OS12G37960.1) = any of Zjn_sc00038.1.g02440.1.sm.mkhc, Zjn_sc00128.1.g00730.1.sm.mkhc
Followed by: step 6
Leads on, in another pathway, to: diaminopimelate decarboxylase plastidic (in Lysine biosynthesis VI)

(6) diaminopimelate decarboxylase
Equation: meso-diaminopimelate => CO2 + L-Lys
Location: cytosol
Catalysed by: Homologues of pyridoxal-dependent decarboxylase protein (LOC_OS02G24354.1), diaminopimelate decarboxylase activity (EC 4.1.1.20)
Where:
  L-Lys = L-lysinium(1+)
  Homologues of pyridoxal-dependent decarboxylase protein (LOC_OS02G24354.1) = any of Zjn_sc00050.1.g01100.1.am.mk, Zjn_sc00020.1.g04190.1.sm.mkhc, Zjn_sc00050.1.g00200.1.sm.mk, Zjn_sc00177.1.g00370.1.am.mk

Genes (23): Zjn_sc00002.1.g08480.1.am.mkhc, Zjn_sc00002.1.g16820.1.sm.mk, Zjn_sc00009.1.g01900.1.sm.mkhc, Zjn_sc00013.1.g04950.1.sm.mkhc, Zjn_sc00014.1.g10040.1.sm.mkhc, Zjn_sc00015.1.g07650.1.am.mkhc, Zjn_sc00017.1.g01250.1.sm.mkhc, Zjn_sc00019.1.g02080.1.sm.mkhc, Zjn_sc00020.1.g04150.1.sm.mk, Zjn_sc00020.1.g04190.1.sm.mkhc, Zjn_sc00037.1.g02320.1.sm.mkhc, Zjn_sc00037.1.g03630.1.sm.mkhc, Zjn_sc00038.1.g02440.1.sm.mkhc, Zjn_sc00040.1.g01770.1.sm.mk, Zjn_sc00045.1.g03190.1.sm.mkhc, Zjn_sc00050.1.g00200.1.sm.mk, Zjn_sc00050.1.g01100.1.am.mk, Zjn_sc00063.1.g03100.1.sm.mkhc, Zjn_sc00071.1.g01080.1.sm.mkhc, Zjn_sc00078.1.g02950.1.sm.mkhc, Zjn_sc00099.1.g00090.1.sm.mkhc, Zjn_sc00128.1.g00730.1.sm.mkhc, Zjn_sc00177.1.g00370.1.am.mk